Threonine biosynthesis from homoserine

Organism: Picea abies
Source: Plant Reactome R-PAB-1119262; GO: L-threonine biosynthetic process (GO:0009088)

Inferred computationally, by protein orthology, from the curated rice pathway; names of forms and residue numbers follow that pathway's proteins.

Part of: Amino acid biosynthesis

Steps in order:

Step 1. homoserine kinase
Equation: homoserine + ATP -> O-phospho-L-homoserine + ADP
Takes place in: plastid stroma
Catalysed by: MA_10435056g0020 [cytosol], homoserine kinase activity (EC 2.7.1.39)
Where:
  homoserine = L-homoserine
Follows, from another pathway: homoserine dehydrogenase (in Homoserine biosynthesis)
Leads to: step 2

Step 2. threonine synthase
Equation: O-phospho-L-homoserine + H2O -> Pi + L-Thr
Takes place in: cytosol
Catalysed by: Homologues of threonine synthase (LOC_OS01G49890.1), threonine synthase activity (EC 4.2.3.1)
Where:
  L-Thr = L-threonine zwitterion
  Homologues of threonine synthase (LOC_OS01G49890.1) = any of MA_14792g0010, MA_26670g0010

Members (3): MA_10435056g0020, MA_14792g0010, MA_26670g0010